Reactions with no subsystem in Lelliottia amnigena (part 2 of 4)
Subsystem of Lelliottia_amnigena_S47_bc47_testmultiplegenomes (TheMEMOLab/SalmonMicrobialGenomeAtlas_SMGA), a genome-scale metabolic model of Lelliottia amnigena. It holds 395 reactions and 346 genes.

116. glycerol 3 phosphate acyltransferase C14 0 (R_rxn08547), EC 2.3.1.15
   Glycerol 3-phosphate + Myristoyl-ACP (n-C14:0ACP) => ACP + 1-tetradecanoyl-sn-glycerol 3-phosphate  (cytosol)
   Genes: Lelliottia_amnigena_S47_bc47__testmultiplegenomes.RAST.CDS.3572 or Lelliottia_amnigena_S47_bc47__testmultiplegenomes.RAST.CDS.3571 or Lelliottia_amnigena_S47_bc47__testmultiplegenomes.RAST.CDS.3570

117. 1 tetradecanoyl sn glycerol 3 phosphate O acyltransferase n C14 0 (R_rxn08084), EC 2.3.1.51
   H+ + Myristoyl-ACP (n-C14:0ACP) + 1-tetradecanoyl-sn-glycerol 3-phosphate => ACP + 1,2-ditetradecanoyl-sn-glycerol 3-phosphate  (cytosol)
   Genes: Lelliottia_amnigena_S47_bc47__testmultiplegenomes.RAST.CDS.4716 or Lelliottia_amnigena_S47_bc47__testmultiplegenomes.RAST.CDS.4715

118. palmitate acyl carrier protein ligase (R_rxn08016), EC 6.2.1.20
   ATP + Hexadecanoate (n-C16:0) + ACP => 2 H+ + Diphosphate + AMP + Palmitoyl-ACP (n-C16:0ACP)  (cytosol)
   Genes: (Lelliottia_amnigena_S47_bc47__testmultiplegenomes.RAST.CDS.4929 or Lelliottia_amnigena_S47_bc47__testmultiplegenomes.RAST.CDS.4931 or Lelliottia_amnigena_S47_bc47__testmultiplegenomes.RAST.CDS.4930) or (Lelliottia_amnigena_S47_bc47__testmultiplegenomes.RAST.CDS.4930 or Lelliottia_amnigena_S47_bc47__testmultiplegenomes.RAST.CDS.4931 or Lelliottia_amnigena_S47_bc47__testmultiplegenomes.RAST.CDS.4929)

119. 3 Oxooctodecanoyl ACP malonyl acyl carrier protein C acyltransferase decarboxylating (R_rxn05460), EC 2.3.1.0
   Palmitoyl-ACP (n-C16:0ACP) + Malonyl-[acyl-carrier protein] => CO2 + ACP + 3ooctdecACP  (cytosol)
   Genes: Lelliottia_amnigena_S47_bc47__testmultiplegenomes.RAST.CDS.275 or (Lelliottia_amnigena_S47_bc47__testmultiplegenomes.RAST.CDS.2072 or Lelliottia_amnigena_S47_bc47__testmultiplegenomes.RAST.CDS.2071)

120. 3 Hydroxyoctodecanoyl ACP NADP plus oxidoreductase (R_rxn05461), EC 1.1.1.0
   H+ + NADPH + 3ooctdecACP <=> NADP+ + 3hoctdecACP  (cytosol)
   Genes: Lelliottia_amnigena_S47_bc47__testmultiplegenomes.RAST.CDS.498 or Lelliottia_amnigena_S47_bc47__testmultiplegenomes.RAST.CDS.2074

121. trans Octodec 2 enoyl ACP hydro lyase (R_rxn05462), EC 4.2.1.0
   3hoctdecACP <=> H2O + Trans-octadec-2-enoyl-[acyl-carrier protein]  (cytosol)
   Genes: Lelliottia_amnigena_S47_bc47__testmultiplegenomes.RAST.CDS.3006

122. 3 hydroxyacyl acyl carrier protein dehydratase n C18 0 (R_rxn07979), EC 4.2.1.61
   (R)-3-Hydroxyoctadecanoyl-[acyl-carrier protein] <=> H2O + Trans-octadec-2-enoyl-[acyl-carrier protein]  (cytosol)
   Genes: Lelliottia_amnigena_S47_bc47__testmultiplegenomes.RAST.CDS.3006

123. enoyl acyl carrier protein reductase NADH n C18 0 (R_rxn08396), EC 1.3.1.9
   H+ + NADH + Trans-octadec-2-enoyl-[acyl-carrier protein] <=> NAD+ + Octadecanoyl-ACP (n-C18:0ACP)  (cytosol)
   Genes: Lelliottia_amnigena_S47_bc47__testmultiplegenomes.RAST.CDS.1137

124. glycerol 3 phosphate acyltransferase C18 0 (R_rxn08551), EC 2.3.1.15
   H+ + Glycerol 3-phosphate + Octadecanoyl-ACP (n-C18:0ACP) => ACP + 1-octadecanoyl-sn-glycerol 3-phosphate  (cytosol)
   Genes: Lelliottia_amnigena_S47_bc47__testmultiplegenomes.RAST.CDS.3572 or Lelliottia_amnigena_S47_bc47__testmultiplegenomes.RAST.CDS.3571 or Lelliottia_amnigena_S47_bc47__testmultiplegenomes.RAST.CDS.3570

125. Lysophospholipase L1 2 acylglycerophosphotidate n C18 0 periplasm (R_rxn08801), EC 3.1.1.5
   H2O + 1-octadecanoyl-sn-glycerol 3-phosphate <=> H+ + Glycerol 3-phosphate + Octadecanoate (n-C18:0)  (cytosol)
   Genes: Lelliottia_amnigena_S47_bc47__testmultiplegenomes.RAST.CDS.4117 or Lelliottia_amnigena_S47_bc47__testmultiplegenomes.RAST.CDS.4118

126. glycerol 3 phosphate acyltransferase C16 0 (R_rxn08549), EC 2.3.1.15
   2 H+ + Glycerol 3-phosphate + Palmitoyl-ACP (n-C16:0ACP) => ACP + 1-hexadecanoyl-sn-glycerol 3-phosphate  (cytosol)
   Genes: (Lelliottia_amnigena_S47_bc47__testmultiplegenomes.RAST.CDS.3572 or Lelliottia_amnigena_S47_bc47__testmultiplegenomes.RAST.CDS.3570 or Lelliottia_amnigena_S47_bc47__testmultiplegenomes.RAST.CDS.3571) or Lelliottia_amnigena_S47_bc47__testmultiplegenomes.RAST.CDS.2073

127. Lysophospholipase L1 2 acylglycerophosphotidate n C16 0 periplasm (R_rxn08799), EC 3.1.1.5
   H2O + 1-hexadecanoyl-sn-glycerol 3-phosphate <=> 2 H+ + Glycerol 3-phosphate + Hexadecanoate (n-C16:0)  (cytosol)
   Genes: Lelliottia_amnigena_S47_bc47__testmultiplegenomes.RAST.CDS.4117 or Lelliottia_amnigena_S47_bc47__testmultiplegenomes.RAST.CDS.4118

128. glycerol 3 phosphate acyltransferase C16 1 (R_rxn08550), EC 2.3.1.15
   2 H+ + Glycerol 3-phosphate + Cis-hexadec-9-enoyl-[acyl-carrier protein] (n-C16:1) => ACP + 1-hexadec-9-enoyl-sn-glycerol 3-phosphate  (cytosol)
   Genes: Lelliottia_amnigena_S47_bc47__testmultiplegenomes.RAST.CDS.3570 or Lelliottia_amnigena_S47_bc47__testmultiplegenomes.RAST.CDS.3571 or Lelliottia_amnigena_S47_bc47__testmultiplegenomes.RAST.CDS.3572

129. Lysophospholipase L1 2 acylglycerophosphotidate n C16 1 periplasm (R_rxn08800), EC 3.1.1.5
   H2O + 1-hexadec-9-enoyl-sn-glycerol 3-phosphate <=> 2 H+ + Glycerol 3-phosphate + Hexadecenoate (n-C16:1)  (cytosol)
   Genes: Lelliottia_amnigena_S47_bc47__testmultiplegenomes.RAST.CDS.4117 or Lelliottia_amnigena_S47_bc47__testmultiplegenomes.RAST.CDS.4118

130. glycerol 3 phosphate acyltransferase C18 1 (R_rxn08552), EC 2.3.1.15
   2 H+ + Glycerol 3-phosphate + Cis-octadec-11-enoyl-[acyl-carrier protein] (n-C18:1) => ACP + 1-octadec-11-enoyl-sn-glycerol 3-phosphate  (cytosol)
   Genes: Lelliottia_amnigena_S47_bc47__testmultiplegenomes.RAST.CDS.3572 or Lelliottia_amnigena_S47_bc47__testmultiplegenomes.RAST.CDS.3570 or Lelliottia_amnigena_S47_bc47__testmultiplegenomes.RAST.CDS.3571

131. 1 octadec 7 enoyl sn glycerol 3 phosphate O acyltransferase n C18 1 (R_rxn08089), EC 2.3.1.51
   H+ + 1-octadec-11-enoyl-sn-glycerol 3-phosphate + Cis-octadec-11-enoyl-[acyl-carrier protein] (n-C18:1) => ACP + 1,2-dioctadec-11-enoyl-sn-glycerol 3-phosphate  (cytosol)
   Genes: Lelliottia_amnigena_S47_bc47__testmultiplegenomes.RAST.CDS.4715 or Lelliottia_amnigena_S47_bc47__testmultiplegenomes.RAST.CDS.4716

132. acyl acyl carrier protein synthetase n C16 1 (R_rxn08017), EC 6.2.1.20
   ATP + ACP + Hexadecenoate (n-C16:1) => 2 H+ + Diphosphate + AMP + Cis-hexadec-9-enoyl-[acyl-carrier protein] (n-C16:1)  (cytosol)
   Genes: (Lelliottia_amnigena_S47_bc47__testmultiplegenomes.RAST.CDS.4929 or Lelliottia_amnigena_S47_bc47__testmultiplegenomes.RAST.CDS.4931 or Lelliottia_amnigena_S47_bc47__testmultiplegenomes.RAST.CDS.4930) or Lelliottia_amnigena_S47_bc47__testmultiplegenomes.RAST.CDS.2073 or (Lelliottia_amnigena_S47_bc47__testmultiplegenomes.RAST.CDS.4931 or Lelliottia_amnigena_S47_bc47__testmultiplegenomes.RAST.CDS.4929 or Lelliottia_amnigena_S47_bc47__testmultiplegenomes.RAST.CDS.4930)

133. RXN 5741c (R_rxn08022), EC 6.2.1.20, 6.2.1.47
   ATP + ACP + Octanoate (n-C8:0) => H+ + Diphosphate + AMP + Octanoyl-ACP (n-C8:0ACP)  (cytosol)
   Genes: (Lelliottia_amnigena_S47_bc47__testmultiplegenomes.RAST.CDS.4929 or Lelliottia_amnigena_S47_bc47__testmultiplegenomes.RAST.CDS.4931 or Lelliottia_amnigena_S47_bc47__testmultiplegenomes.RAST.CDS.4930) or (Lelliottia_amnigena_S47_bc47__testmultiplegenomes.RAST.CDS.4931 or Lelliottia_amnigena_S47_bc47__testmultiplegenomes.RAST.CDS.4929 or Lelliottia_amnigena_S47_bc47__testmultiplegenomes.RAST.CDS.4930)

134. diacylglycerol kinase n C18 1 (R_rxn08300), EC 2.7.1.107
   ATP + 1,2-Diacyl-sn-glycerol (dioctadec-11-enoyl, n-C18:1) <=> ADP + 1,2-dioctadec-11-enoyl-sn-glycerol 3-phosphate  (cytosol)
   Genes: Lelliottia_amnigena_S47_bc47__testmultiplegenomes.RAST.CDS.3569

135. CDP diacylglycerol synthetase n C18 1 (R_rxn08312), EC 2.7.7.41
   CTP + 1,2-dioctadec-11-enoyl-sn-glycerol 3-phosphate => H+ + Diphosphate + CDP-1,2-dioctadec-11-enoylglycerol  (cytosol)
   Genes: Lelliottia_amnigena_S47_bc47__testmultiplegenomes.RAST.CDS.3012 or Lelliottia_amnigena_S47_bc47__testmultiplegenomes.RAST.CDS.3013

136. CDP Diacylglycerol pyrophostatase n C18 1 (R_rxn08205), EC 3.6.1.26
   H2O + CDP-1,2-dioctadec-11-enoylglycerol => H+ + CMP + 1,2-dioctadec-11-enoyl-sn-glycerol 3-phosphate  (cytosol)
   Genes: Lelliottia_amnigena_S47_bc47__testmultiplegenomes.RAST.CDS.4014

137. Phosphatidylglycerol synthase n C18 1 (R_rxn09114), EC 2.7.8.5
   Glycerol 3-phosphate + CDP-1,2-dioctadec-11-enoylglycerol <=> CMP + Phosphatidylglycerophosphate (dioctadec-11-enoyl, n-C18:1)  (cytosol)
   Genes: Lelliottia_amnigena_S47_bc47__testmultiplegenomes.RAST.CDS.754

138. phosphatidylglycerol phosphate phosphatase periplasm n C18 1 (R_rxn09107), EC 3.1.3.27
   H2O + Phosphatidylglycerophosphate (dioctadec-11-enoyl, n-C18:1) => H+ + Phosphate + Phosphatidylglycerol (dioctadec-11-enoyl, n-C18:1)  (cytosol)
   Genes: Lelliottia_amnigena_S47_bc47__testmultiplegenomes.RAST.CDS.1121

139. Phosphatidylserine syntase n C18 1 (R_rxn09211), EC 2.7.8.8
   L-Serine + CDP-1,2-dioctadec-11-enoylglycerol => 2 H+ + CMP + Phosphatidylserine (dioctadec-11-enoyl, n-C18:1)  (cytosol)
   Genes: Lelliottia_amnigena_S47_bc47__testmultiplegenomes.RAST.CDS.70

140. Phosphatidylserine decarboxylase n C18 1 (R_rxn09203), EC 4.1.1.65
   2 H+ + Phosphatidylserine (dioctadec-11-enoyl, n-C18:1) => CO2 + Phosphatidylethanolamine (dioctadec-11-enoyl, n-C18:1)  (cytosol)
   Genes: Lelliottia_amnigena_S47_bc47__testmultiplegenomes.RAST.CDS.3456

141. Lysophospholipase L1 2 acylglycerophosphotidate n C18 1 periplasm (R_rxn08802), EC 3.1.1.5
   H2O + 1-octadec-11-enoyl-sn-glycerol 3-phosphate <=> 2 H+ + Glycerol 3-phosphate + Octadecenoate (n-C18:1)  (cytosol)
   Genes: Lelliottia_amnigena_S47_bc47__testmultiplegenomes.RAST.CDS.4118 or Lelliottia_amnigena_S47_bc47__testmultiplegenomes.RAST.CDS.4117

142. glycerol 3 phosphate dehydrogenase menaquinone 8 (R_rxn08557), EC 1.1.99.5
   Glycerol 3-phosphate + Menaquinone 8 => Dihydroxyacetone phosphate + Menaquinol 8  (cytosol)
   Genes: Lelliottia_amnigena_S47_bc47__testmultiplegenomes.RAST.CDS.4278 or (Lelliottia_amnigena_S47_bc47__testmultiplegenomes.RAST.CDS.353 and Lelliottia_amnigena_S47_bc47__testmultiplegenomes.RAST.CDS.352)

143. Glycerone phosphate phosphohydrolase (R_rxn00743), EC 3.1.3.1, 3.1.3.2
   H2O + Dihydroxyacetone phosphate => Phosphate + Dihydroxyacetone  (cytosol)
   Genes: Lelliottia_amnigena_S47_bc47__testmultiplegenomes.RAST.CDS.2904 or Lelliottia_amnigena_S47_bc47__testmultiplegenomes.RAST.CDS.2903

144. Dimethyl sulfoxide reductase Menaquinol 8 (R_rxn08354)
   Menaquinol 8 + Dimethyl sulfoxide <=> H2O + Menaquinone 8 + Dimethyl sulfide  (cytosol)
   Genes: (Lelliottia_amnigena_S47_bc47__testmultiplegenomes.RAST.CDS.2299 or Lelliottia_amnigena_S47_bc47__testmultiplegenomes.RAST.CDS.2300 or Lelliottia_amnigena_S47_bc47__testmultiplegenomes.RAST.CDS.2301) or Lelliottia_amnigena_S47_bc47__testmultiplegenomes.RAST.CDS.2297 or Lelliottia_amnigena_S47_bc47__testmultiplegenomes.RAST.CDS.2298

145. Dimethyl sulfoxide reductase Demethylmenaquinol 8 (R_rxn08356)
   2-Demethylmenaquinol 8 + Dimethyl sulfoxide <=> H2O + Dimethyl sulfide + 2-Demethylmenaquinone 8  (cytosol)
   Genes: (Lelliottia_amnigena_S47_bc47__testmultiplegenomes.RAST.CDS.2301 or Lelliottia_amnigena_S47_bc47__testmultiplegenomes.RAST.CDS.2299 or Lelliottia_amnigena_S47_bc47__testmultiplegenomes.RAST.CDS.2300) or Lelliottia_amnigena_S47_bc47__testmultiplegenomes.RAST.CDS.2297 or Lelliottia_amnigena_S47_bc47__testmultiplegenomes.RAST.CDS.2298

146. fumarate reductase (R_rxn08528), EC 1.3.99.1
   Fumarate + 2-Demethylmenaquinol 8 <=> Succinate + 2-Demethylmenaquinone 8  (cytosol)
   Genes: Lelliottia_amnigena_S47_bc47__testmultiplegenomes.RAST.CDS.3461 and Lelliottia_amnigena_S47_bc47__testmultiplegenomes.RAST.CDS.3462 and Lelliottia_amnigena_S47_bc47__testmultiplegenomes.RAST.CDS.2494 and Lelliottia_amnigena_S47_bc47__testmultiplegenomes.RAST.CDS.2493

147. quinone reductase (R_rxn08976), EC 1.6.5.2, 1.6.5.3
   H+ + NADH + 2-Demethylmenaquinone 8 => NAD+ + 2-Demethylmenaquinol 8  (cytosol)
   Genes: Lelliottia_amnigena_S47_bc47__testmultiplegenomes.RAST.CDS.1310 or Lelliottia_amnigena_S47_bc47__testmultiplegenomes.RAST.CDS.2054

148. Trimethylamine N oxide reductase demethylmenaquinol 8 (R_rxn09315)
   H+ + 2-Demethylmenaquinol 8 + Trimethylamine N-oxide <=> H2O + 2-Demethylmenaquinone 8 + Trimethylamine  (cytosol)
   Genes: (Lelliottia_amnigena_S47_bc47__testmultiplegenomes.RAST.CDS.2301 or Lelliottia_amnigena_S47_bc47__testmultiplegenomes.RAST.CDS.2299 or Lelliottia_amnigena_S47_bc47__testmultiplegenomes.RAST.CDS.2300) or Lelliottia_amnigena_S47_bc47__testmultiplegenomes.RAST.CDS.2297 or Lelliottia_amnigena_S47_bc47__testmultiplegenomes.RAST.CDS.2298

149. R02508 (R_rxn01816), EC 2.5.1.48
   H+ + Succinate + L-Cystathionine <=> L-Cysteine + O-Succinyl-L-homoserine  (cytosol)
   Genes: Lelliottia_amnigena_S47_bc47__testmultiplegenomes.RAST.CDS.4038

150. Gly Cys aminopeptidase (R_rxn12844), EC 3.4.11.2
   H2O + glycys <=> Glycine + L-Cysteine  (cytosol)
   Genes: (Lelliottia_amnigena_S47_bc47__testmultiplegenomes.RAST.CDS.3021 or Lelliottia_amnigena_S47_bc47__testmultiplegenomes.RAST.CDS.2200) or Lelliottia_amnigena_S47_bc47__testmultiplegenomes.RAST.CDS.2382 or Lelliottia_amnigena_S47_bc47__testmultiplegenomes.RAST.CDS.2251 or (Lelliottia_amnigena_S47_bc47__testmultiplegenomes.RAST.CDS.4500 or Lelliottia_amnigena_S47_bc47__testmultiplegenomes.RAST.CDS.180) or Lelliottia_amnigena_S47_bc47__testmultiplegenomes.RAST.CDS.2382 or Lelliottia_amnigena_S47_bc47__testmultiplegenomes.RAST.CDS.135

151. methionyl aminopeptidase (R_rxn12634)
   H2O + L glycinylglutamate <=> L-Glutamate + Glycine  (cytosol)
   Genes: (Lelliottia_amnigena_S47_bc47__testmultiplegenomes.RAST.CDS.3021 or Lelliottia_amnigena_S47_bc47__testmultiplegenomes.RAST.CDS.2200) or Lelliottia_amnigena_S47_bc47__testmultiplegenomes.RAST.CDS.2382 or Lelliottia_amnigena_S47_bc47__testmultiplegenomes.RAST.CDS.2251 or (Lelliottia_amnigena_S47_bc47__testmultiplegenomes.RAST.CDS.180 or Lelliottia_amnigena_S47_bc47__testmultiplegenomes.RAST.CDS.4500) or Lelliottia_amnigena_S47_bc47__testmultiplegenomes.RAST.CDS.2382 or Lelliottia_amnigena_S47_bc47__testmultiplegenomes.RAST.CDS.135

152. 10 Formyltetrahydrofolate L glutamate ligase ADP forming (R_rxn01210), EC 6.3.2.12, 6.3.2.17
   ATP + L-Glutamate + 10-Formyltetrahydrofolate => H+ + ADP + Phosphate + 10-Formyltetrahydrofolyl L-glutamate  (cytosol)
   Genes: (Lelliottia_amnigena_S47_bc47__testmultiplegenomes.RAST.CDS.283 or Lelliottia_amnigena_S47_bc47__testmultiplegenomes.RAST.CDS.282) and (Lelliottia_amnigena_S47_bc47__testmultiplegenomes.RAST.CDS.282 or Lelliottia_amnigena_S47_bc47__testmultiplegenomes.RAST.CDS.283)

153. gamma glutamyltranspeptidase family protein (R_rxn02792), EC 2.3.2.2
   H+ + L-Glutamate + L-3-Cyanoalanine => H2O + CO2 + Gamma-Glutamyl-3-aminopropiononitrile  (cytosol)
   Genes: Lelliottia_amnigena_S47_bc47__testmultiplegenomes.RAST.CDS.2966 or Lelliottia_amnigena_S47_bc47__testmultiplegenomes.RAST.CDS.4261

154. methionyl aminopeptidase (R_rxn12640)
   H2O + alaglu <=> L-Glutamate + L-Alanine  (cytosol)
   Genes: (Lelliottia_amnigena_S47_bc47__testmultiplegenomes.RAST.CDS.3021 or Lelliottia_amnigena_S47_bc47__testmultiplegenomes.RAST.CDS.2200) or Lelliottia_amnigena_S47_bc47__testmultiplegenomes.RAST.CDS.2382 or Lelliottia_amnigena_S47_bc47__testmultiplegenomes.RAST.CDS.2251 or (Lelliottia_amnigena_S47_bc47__testmultiplegenomes.RAST.CDS.180 or Lelliottia_amnigena_S47_bc47__testmultiplegenomes.RAST.CDS.4500) or Lelliottia_amnigena_S47_bc47__testmultiplegenomes.RAST.CDS.2382 or Lelliottia_amnigena_S47_bc47__testmultiplegenomes.RAST.CDS.135

155. RXN0 6975c (R_rxn12633), EC 3.4.13.18
   H2O + alaasp <=> L-Alanine + L-Aspartate  (cytosol)
   Genes: (Lelliottia_amnigena_S47_bc47__testmultiplegenomes.RAST.CDS.2200 or Lelliottia_amnigena_S47_bc47__testmultiplegenomes.RAST.CDS.3021) or Lelliottia_amnigena_S47_bc47__testmultiplegenomes.RAST.CDS.2382 or Lelliottia_amnigena_S47_bc47__testmultiplegenomes.RAST.CDS.2251 or (Lelliottia_amnigena_S47_bc47__testmultiplegenomes.RAST.CDS.4500 or Lelliottia_amnigena_S47_bc47__testmultiplegenomes.RAST.CDS.180) or Lelliottia_amnigena_S47_bc47__testmultiplegenomes.RAST.CDS.2382 or Lelliottia_amnigena_S47_bc47__testmultiplegenomes.RAST.CDS.135

156. methionyl aminopeptidase (R_rxn12636)
   H2O + H+ + metala <=> L-Methionine + L-Alanine  (cytosol)
   Genes: (Lelliottia_amnigena_S47_bc47__testmultiplegenomes.RAST.CDS.3021 or Lelliottia_amnigena_S47_bc47__testmultiplegenomes.RAST.CDS.2200) or Lelliottia_amnigena_S47_bc47__testmultiplegenomes.RAST.CDS.2382 or Lelliottia_amnigena_S47_bc47__testmultiplegenomes.RAST.CDS.2251 or (Lelliottia_amnigena_S47_bc47__testmultiplegenomes.RAST.CDS.180 or Lelliottia_amnigena_S47_bc47__testmultiplegenomes.RAST.CDS.4500) or Lelliottia_amnigena_S47_bc47__testmultiplegenomes.RAST.CDS.2382 or Lelliottia_amnigena_S47_bc47__testmultiplegenomes.RAST.CDS.135

157. RXN0 6976c (R_rxn12639), EC 3.4.13.18
   H2O + alagln <=> L-Glutamine + L-Alanine  (cytosol)
   Genes: (Lelliottia_amnigena_S47_bc47__testmultiplegenomes.RAST.CDS.2200 or Lelliottia_amnigena_S47_bc47__testmultiplegenomes.RAST.CDS.3021) or Lelliottia_amnigena_S47_bc47__testmultiplegenomes.RAST.CDS.2382 or Lelliottia_amnigena_S47_bc47__testmultiplegenomes.RAST.CDS.2251 or (Lelliottia_amnigena_S47_bc47__testmultiplegenomes.RAST.CDS.180 or Lelliottia_amnigena_S47_bc47__testmultiplegenomes.RAST.CDS.4500) or Lelliottia_amnigena_S47_bc47__testmultiplegenomes.RAST.CDS.2382 or Lelliottia_amnigena_S47_bc47__testmultiplegenomes.RAST.CDS.135

158. RXN0 6977c (R_rxn12641), EC 3.4.13.18
   H2O + L-alanylglycine <=> L-Alanine + Glycine  (cytosol)
   Genes: (Lelliottia_amnigena_S47_bc47__testmultiplegenomes.RAST.CDS.3021 or Lelliottia_amnigena_S47_bc47__testmultiplegenomes.RAST.CDS.2200) or Lelliottia_amnigena_S47_bc47__testmultiplegenomes.RAST.CDS.2382 or Lelliottia_amnigena_S47_bc47__testmultiplegenomes.RAST.CDS.2251 or (Lelliottia_amnigena_S47_bc47__testmultiplegenomes.RAST.CDS.180 or Lelliottia_amnigena_S47_bc47__testmultiplegenomes.RAST.CDS.4500) or Lelliottia_amnigena_S47_bc47__testmultiplegenomes.RAST.CDS.2382 or Lelliottia_amnigena_S47_bc47__testmultiplegenomes.RAST.CDS.135

159. RXN0 6978c (R_rxn12642), EC 3.4.13.18
   H2O + L alaninylhistidine <=> L-Alanine + L-Histidine  (cytosol)
   Genes: (Lelliottia_amnigena_S47_bc47__testmultiplegenomes.RAST.CDS.2200 or Lelliottia_amnigena_S47_bc47__testmultiplegenomes.RAST.CDS.3021) or Lelliottia_amnigena_S47_bc47__testmultiplegenomes.RAST.CDS.2382 or Lelliottia_amnigena_S47_bc47__testmultiplegenomes.RAST.CDS.2251 or (Lelliottia_amnigena_S47_bc47__testmultiplegenomes.RAST.CDS.4500 or Lelliottia_amnigena_S47_bc47__testmultiplegenomes.RAST.CDS.180) or Lelliottia_amnigena_S47_bc47__testmultiplegenomes.RAST.CDS.2382 or Lelliottia_amnigena_S47_bc47__testmultiplegenomes.RAST.CDS.135

160. methionyl aminopeptidase (R_rxn12644)
   H2O + L alaninylthreonine <=> L-Alanine + L-Threonine  (cytosol)
   Genes: (Lelliottia_amnigena_S47_bc47__testmultiplegenomes.RAST.CDS.3021 or Lelliottia_amnigena_S47_bc47__testmultiplegenomes.RAST.CDS.2200) or Lelliottia_amnigena_S47_bc47__testmultiplegenomes.RAST.CDS.2382 or Lelliottia_amnigena_S47_bc47__testmultiplegenomes.RAST.CDS.2251 or (Lelliottia_amnigena_S47_bc47__testmultiplegenomes.RAST.CDS.4500 or Lelliottia_amnigena_S47_bc47__testmultiplegenomes.RAST.CDS.180) or Lelliottia_amnigena_S47_bc47__testmultiplegenomes.RAST.CDS.2382 or Lelliottia_amnigena_S47_bc47__testmultiplegenomes.RAST.CDS.135

161. RXN0 6974c (R_rxn12635), EC 3.4.13.18
   H2O + L Glycinylmethionine <=> L-Methionine + Glycine  (cytosol)
   Genes: (Lelliottia_amnigena_S47_bc47__testmultiplegenomes.RAST.CDS.3021 or Lelliottia_amnigena_S47_bc47__testmultiplegenomes.RAST.CDS.2200) or Lelliottia_amnigena_S47_bc47__testmultiplegenomes.RAST.CDS.2382 or Lelliottia_amnigena_S47_bc47__testmultiplegenomes.RAST.CDS.2251 or (Lelliottia_amnigena_S47_bc47__testmultiplegenomes.RAST.CDS.180 or Lelliottia_amnigena_S47_bc47__testmultiplegenomes.RAST.CDS.4500) or Lelliottia_amnigena_S47_bc47__testmultiplegenomes.RAST.CDS.2382 or Lelliottia_amnigena_S47_bc47__testmultiplegenomes.RAST.CDS.135

162. RXN0 6987c (R_rxn12637), EC 3.4.13.18
   H2O + glyasp <=> L-Aspartate + Glycine  (cytosol)
   Genes: (Lelliottia_amnigena_S47_bc47__testmultiplegenomes.RAST.CDS.2200 or Lelliottia_amnigena_S47_bc47__testmultiplegenomes.RAST.CDS.3021) or Lelliottia_amnigena_S47_bc47__testmultiplegenomes.RAST.CDS.2382 or Lelliottia_amnigena_S47_bc47__testmultiplegenomes.RAST.CDS.2251 or (Lelliottia_amnigena_S47_bc47__testmultiplegenomes.RAST.CDS.180 or Lelliottia_amnigena_S47_bc47__testmultiplegenomes.RAST.CDS.4500) or Lelliottia_amnigena_S47_bc47__testmultiplegenomes.RAST.CDS.2382 or Lelliottia_amnigena_S47_bc47__testmultiplegenomes.RAST.CDS.135

163. methionyl aminopeptidase (R_rxn12645)
   H2O + glyasn <=> Glycine + L-Asparagine  (cytosol)
   Genes: (Lelliottia_amnigena_S47_bc47__testmultiplegenomes.RAST.CDS.3021 or Lelliottia_amnigena_S47_bc47__testmultiplegenomes.RAST.CDS.2200) or Lelliottia_amnigena_S47_bc47__testmultiplegenomes.RAST.CDS.2382 or Lelliottia_amnigena_S47_bc47__testmultiplegenomes.RAST.CDS.2251 or (Lelliottia_amnigena_S47_bc47__testmultiplegenomes.RAST.CDS.4500 or Lelliottia_amnigena_S47_bc47__testmultiplegenomes.RAST.CDS.180) or Lelliottia_amnigena_S47_bc47__testmultiplegenomes.RAST.CDS.2382 or Lelliottia_amnigena_S47_bc47__testmultiplegenomes.RAST.CDS.135

164. RXN0 6983c (R_rxn12646), EC 3.4.13.18
   H2O + L glycinylglutamine <=> L-Glutamine + Glycine  (cytosol)
   Genes: (Lelliottia_amnigena_S47_bc47__testmultiplegenomes.RAST.CDS.3021 or Lelliottia_amnigena_S47_bc47__testmultiplegenomes.RAST.CDS.2200) or Lelliottia_amnigena_S47_bc47__testmultiplegenomes.RAST.CDS.2382 or Lelliottia_amnigena_S47_bc47__testmultiplegenomes.RAST.CDS.2251 or (Lelliottia_amnigena_S47_bc47__testmultiplegenomes.RAST.CDS.180 or Lelliottia_amnigena_S47_bc47__testmultiplegenomes.RAST.CDS.4500) or Lelliottia_amnigena_S47_bc47__testmultiplegenomes.RAST.CDS.2382 or Lelliottia_amnigena_S47_bc47__testmultiplegenomes.RAST.CDS.135

165. Gly Leu aminopeptidase (R_rxn12845), EC 3.4.11.2
   H2O + Glycylleucine <=> Glycine + L-Leucine  (cytosol)
   Genes: (Lelliottia_amnigena_S47_bc47__testmultiplegenomes.RAST.CDS.2200 or Lelliottia_amnigena_S47_bc47__testmultiplegenomes.RAST.CDS.3021) or Lelliottia_amnigena_S47_bc47__testmultiplegenomes.RAST.CDS.2382 or Lelliottia_amnigena_S47_bc47__testmultiplegenomes.RAST.CDS.2251 or (Lelliottia_amnigena_S47_bc47__testmultiplegenomes.RAST.CDS.180 or Lelliottia_amnigena_S47_bc47__testmultiplegenomes.RAST.CDS.4500) or Lelliottia_amnigena_S47_bc47__testmultiplegenomes.RAST.CDS.2382 or Lelliottia_amnigena_S47_bc47__testmultiplegenomes.RAST.CDS.135

166. Gly Phe aminopeptidase (R_rxn12846), EC 3.4.11.2
   H2O + Glycylphenylalanine <=> Glycine + L-Phenylalanine  (cytosol)
   Genes: (Lelliottia_amnigena_S47_bc47__testmultiplegenomes.RAST.CDS.2200 or Lelliottia_amnigena_S47_bc47__testmultiplegenomes.RAST.CDS.3021) or Lelliottia_amnigena_S47_bc47__testmultiplegenomes.RAST.CDS.2382 or Lelliottia_amnigena_S47_bc47__testmultiplegenomes.RAST.CDS.2251 or (Lelliottia_amnigena_S47_bc47__testmultiplegenomes.RAST.CDS.4500 or Lelliottia_amnigena_S47_bc47__testmultiplegenomes.RAST.CDS.180) or Lelliottia_amnigena_S47_bc47__testmultiplegenomes.RAST.CDS.2382 or Lelliottia_amnigena_S47_bc47__testmultiplegenomes.RAST.CDS.135

167. Gly Try aminopeptidase (R_rxn12847), EC 3.4.11.2
   H2O + glytyr <=> Glycine + L-Tyrosine  (cytosol)
   Genes: (Lelliottia_amnigena_S47_bc47__testmultiplegenomes.RAST.CDS.2200 or Lelliottia_amnigena_S47_bc47__testmultiplegenomes.RAST.CDS.3021) or Lelliottia_amnigena_S47_bc47__testmultiplegenomes.RAST.CDS.2382 or Lelliottia_amnigena_S47_bc47__testmultiplegenomes.RAST.CDS.2251 or (Lelliottia_amnigena_S47_bc47__testmultiplegenomes.RAST.CDS.4500 or Lelliottia_amnigena_S47_bc47__testmultiplegenomes.RAST.CDS.180) or Lelliottia_amnigena_S47_bc47__testmultiplegenomes.RAST.CDS.2382 or Lelliottia_amnigena_S47_bc47__testmultiplegenomes.RAST.CDS.135

168. L methionine thioredoxin disulfide S oxidoreductase L methionine R S oxide forming (R_rxn07439), EC 1.8.4.14
   H2O + L-Methionine + Oxidized thioredoxin <=> Reduced thioredoxin + L-methionine-R-sulfoxide  (cytosol)
   Genes: Lelliottia_amnigena_S47_bc47__testmultiplegenomes.RAST.CDS.868

169. AMP sulfite thioredoxin disulfide oxidoreductaseadenosine 5 phosphosulfate forming (R_rxn05256), EC 1.8.4.10
   Adenosine 5'-phosphosulfate + Reduced thioredoxin => H+ + AMP + Sulfite + Oxidized thioredoxin  (cytosol)
   Genes: Lelliottia_amnigena_S47_bc47__testmultiplegenomes.RAST.CDS.4999

170. phosphoadenylyl sulfate reductase glutaredoxin (R_rxn09069), EC 1.8.4.8
   3'-Phosphoadenylyl sulfate + grxr <=> H+ + Adenosine 3',5'-bisphosphate + Sulfite + grxo  (cytosol)
   Genes: Lelliottia_amnigena_S47_bc47__testmultiplegenomes.RAST.CDS.3728 or Lelliottia_amnigena_S47_bc47__testmultiplegenomes.RAST.CDS.2110 or Lelliottia_amnigena_S47_bc47__testmultiplegenomes.RAST.CDS.2363

171. ribonucleoside diphosphate reductase ADP glutaredoxin (R_rxn09231)
   ADP + grxr <=> H2O + DADP + grxo  (cytosol)
   Genes: Lelliottia_amnigena_S47_bc47__testmultiplegenomes.RAST.CDS.2110 or Lelliottia_amnigena_S47_bc47__testmultiplegenomes.RAST.CDS.2363

172. Guanylate kinase (R_rxn09562)
   H+ + GMP + DATP <=> GDP + DADP  (cytosol)
   Genes: Lelliottia_amnigena_S47_bc47__testmultiplegenomes.RAST.CDS.3767

173. ribonucleoside diphosphate reductase GDP glutaredoxin (R_rxn09232)
   GDP + grxr <=> H2O + DGDP + grxo  (cytosol)
   Genes: Lelliottia_amnigena_S47_bc47__testmultiplegenomes.RAST.CDS.3728

174. ribonucleoside diphosphate reductase CDP glutaredoxin (R_rxn09233)
   CDP + grxr <=> H2O + DCDP + grxo  (cytosol)
   Genes: Lelliottia_amnigena_S47_bc47__testmultiplegenomes.RAST.CDS.2363 or Lelliottia_amnigena_S47_bc47__testmultiplegenomes.RAST.CDS.2110

175. ribonucleoside diphosphate reductase UDP glutaredoxin (R_rxn09234)
   UDP + grxr <=> H2O + DUDP + grxo  (cytosol)
   Genes: Lelliottia_amnigena_S47_bc47__testmultiplegenomes.RAST.CDS.2110 or Lelliottia_amnigena_S47_bc47__testmultiplegenomes.RAST.CDS.3728 or Lelliottia_amnigena_S47_bc47__testmultiplegenomes.RAST.CDS.2363

176. Adenosine 3 5 bisphosphate 3 phosphohydrolase (R_rxn00137), EC 3.1.3.7
   H2O + Adenosine 3',5'-bisphosphate => Phosphate + AMP  (cytosol)
   Genes: Lelliottia_amnigena_S47_bc47__testmultiplegenomes.RAST.CDS.3408

177. peptide methionine thioredoxin disulfide S oxidoreductase (R_rxn07438), EC 1.8.4.12
   H2O + Oxidized thioredoxin + peptmet_L <=> Reduced thioredoxin + peptmetox_L  (cytosol)
   Genes: Lelliottia_amnigena_S47_bc47__testmultiplegenomes.RAST.CDS.1982

178. O3 acetyl L serine thiosulfate 2 amino 2 carboxyethyltransferase reducing L cysteine forming (R_rxn05733), EC 2.5.1.47, 2.5.1.49
   O-Acetyl-L-serine + Thiosulfate + Reduced thioredoxin => H+ + Acetate + L-Cysteine + Sulfite + Oxidized thioredoxin  (cytosol)
   Genes: Lelliottia_amnigena_S47_bc47__testmultiplegenomes.RAST.CDS.225 or Lelliottia_amnigena_S47_bc47__testmultiplegenomes.RAST.CDS.226

179. L methionine S oxide reductase (R_rxn08918), EC 1.8.4.5
   Reduced thioredoxin + L-Methionine Sulfoxide <=> H2O + L-Methionine + Oxidized thioredoxin  (cytosol)
   Genes: Lelliottia_amnigena_S47_bc47__testmultiplegenomes.RAST.CDS.3666

180. hydrogen peroxide reductase thioredoxin (R_rxn09296), EC 1.11.1.-
   Hydrogen peroxide + Reduced thioredoxin => 2 H2O + Oxidized thioredoxin  (cytosol)
   Genes: Lelliottia_amnigena_S47_bc47__testmultiplegenomes.RAST.CDS.187

181. fumarate reductase (R_rxn08527), EC 1.3.99.1
   Fumarate + Menaquinol 8 <=> Succinate + Menaquinone 8  (cytosol)
   Genes: Lelliottia_amnigena_S47_bc47__testmultiplegenomes.RAST.CDS.3462 and Lelliottia_amnigena_S47_bc47__testmultiplegenomes.RAST.CDS.2493 and Lelliottia_amnigena_S47_bc47__testmultiplegenomes.RAST.CDS.2494 and Lelliottia_amnigena_S47_bc47__testmultiplegenomes.RAST.CDS.3461

182. dihydroorotic acid menaquinone 8 (R_rxn08336), EC 1.3.3.1
   dhor_S + Menaquinone 8 => Orotate + Menaquinol 8  (cytosol)
   Genes: Lelliottia_amnigena_S47_bc47__testmultiplegenomes.RAST.CDS.2244

183. L Lactate dehydrogenase menaquinone (R_rxn08793), EC 1.1.2.3
   L-Lactate + Menaquinone 8 => Pyruvate + Menaquinol 8  (cytosol)
   Genes: Lelliottia_amnigena_S47_bc47__testmultiplegenomes.RAST.CDS.1455 or Lelliottia_amnigena_S47_bc47__testmultiplegenomes.RAST.CDS.3722

184. CTP pyruvate 2 O phosphotransferase (R_rxn00411), EC 2.7.1.40
   Pyruvate + CTP => H+ + Phosphoenolpyruvate + CDP  (cytosol)
   Genes: Lelliottia_amnigena_S47_bc47__testmultiplegenomes.RAST.CDS.1851 or Lelliottia_amnigena_S47_bc47__testmultiplegenomes.RAST.CDS.843

185. UTP pyruvate 2 O phosphotransferase (R_rxn00460), EC 2.7.1.40
   Pyruvate + UTP => H+ + UDP + Phosphoenolpyruvate  (cytosol)
   Genes: Lelliottia_amnigena_S47_bc47__testmultiplegenomes.RAST.CDS.843 or Lelliottia_amnigena_S47_bc47__testmultiplegenomes.RAST.CDS.1851

186. Malate dehydrogenase menaquinone 8 as acceptor (R_rxn08901), EC 1.1.99.16
   L-Malate + Menaquinone 8 => Oxaloacetate + Menaquinol 8  (cytosol)
   Genes: Lelliottia_amnigena_S47_bc47__testmultiplegenomes.RAST.CDS.376

187. NADH dehydrogenase menaquinone 8 0 protons (R_rxn08971), EC 1.6.5.3
   H+ + NADH + Menaquinone 8 => NAD+ + Menaquinol 8  (cytosol)
   Genes: Lelliottia_amnigena_S47_bc47__testmultiplegenomes.RAST.CDS.1310 or Lelliottia_amnigena_S47_bc47__testmultiplegenomes.RAST.CDS.2054

188. protoporphyrinogen oxidase anaerobic (R_rxn09180), EC 1.3.3.4
   3 Fumarate + Protoporphyrinogen IX <=> Protoporphyrin + 3 Succinate  (cytosol)
   Genes: Lelliottia_amnigena_S47_bc47__testmultiplegenomes.RAST.CDS.4150

189. Glycerophosphodiester phosphodiesterase Glycerophosphoserine (R_rxn08668), EC 3.1.4.46
   H2O + Glycerophosphoserine <=> H+ + L-Serine + Glycerol 3-phosphate  (cytosol)
   Genes: Lelliottia_amnigena_S47_bc47__testmultiplegenomes.RAST.CDS.4259

190. Lysophospholipase L1 2 acylglycerophosphotidate n C14 0 periplasm (R_rxn08797), EC 3.1.1.5
   H2O + 1-tetradecanoyl-sn-glycerol 3-phosphate <=> H+ + Glycerol 3-phosphate + Tetradecanoate (n-C14:0)  (cytosol)
   Genes: Lelliottia_amnigena_S47_bc47__testmultiplegenomes.RAST.CDS.4117 or Lelliottia_amnigena_S47_bc47__testmultiplegenomes.RAST.CDS.4118

191. Lysophospholipase L2 2 acylglycerophosphotidate n C14 0 (R_rxn08818), EC 3.1.1.5
   H2O + 2-tetradecanoyl-sn-glycerol 3-phosphate <=> 2 H+ + Glycerol 3-phosphate + Tetradecanoate (n-C14:0)  (cytosol)
   Genes: Lelliottia_amnigena_S47_bc47__testmultiplegenomes.RAST.CDS.4117 or Lelliottia_amnigena_S47_bc47__testmultiplegenomes.RAST.CDS.4118

192. Lysophospholipase L2 2 acylglycerophosphotidate n C16 0 (R_rxn08820), EC 3.1.1.5
   H2O + 2-hexadecanoyl-sn-glycerol 3-phosphate <=> 2 H+ + Glycerol 3-phosphate + Hexadecanoate (n-C16:0)  (cytosol)
   Genes: Lelliottia_amnigena_S47_bc47__testmultiplegenomes.RAST.CDS.4117 or Lelliottia_amnigena_S47_bc47__testmultiplegenomes.RAST.CDS.4118

193. Lysophospholipase L2 2 acylglycerophosphotidate n C16 1 (R_rxn08821), EC 3.1.1.5
   H2O + 2-hexadec-9-enoyl-sn-glycerol 3-phosphate <=> 2 H+ + Glycerol 3-phosphate + Hexadecenoate (n-C16:1)  (cytosol)
   Genes: Lelliottia_amnigena_S47_bc47__testmultiplegenomes.RAST.CDS.4117 or Lelliottia_amnigena_S47_bc47__testmultiplegenomes.RAST.CDS.4118

194. Lysophospholipase L2 2 acylglycerophosphotidate n C18 0 (R_rxn08822), EC 3.1.1.5
   H2O + 2-octadecanoyl-sn-glycerol 3-phosphate <=> 2 H+ + Glycerol 3-phosphate + Octadecanoate (n-C18:0)  (cytosol)
   Genes: Lelliottia_amnigena_S47_bc47__testmultiplegenomes.RAST.CDS.4118 or Lelliottia_amnigena_S47_bc47__testmultiplegenomes.RAST.CDS.4117

195. Lysophospholipase L2 2 acylglycerophosphotidate n C18 1 (R_rxn08823), EC 3.1.1.5
   H2O + 2-octadec-11-enoyl-sn-glycerol 3-phosphate <=> 2 H+ + Glycerol 3-phosphate + Octadecenoate (n-C18:1)  (cytosol)
   Genes: Lelliottia_amnigena_S47_bc47__testmultiplegenomes.RAST.CDS.4117 or Lelliottia_amnigena_S47_bc47__testmultiplegenomes.RAST.CDS.4118

196. Phosphatidylglycerol synthase n C12 0 (R_rxn09108), EC 2.7.8.5
   Glycerol 3-phosphate + CDP-1,2-didodecanoylglycerol <=> CMP + Phosphatidylglycerophosphate (didodecanoyl, n-C12:0)  (cytosol)
   Genes: Lelliottia_amnigena_S47_bc47__testmultiplegenomes.RAST.CDS.754

197. phosphatidylglycerol phosphate phosphatase periplasm n C14 0 (R_rxn09101), EC 3.1.3.27
   H2O + Phosphatidylglycerophosphate (didodecanoyl, n-C12:0) => H+ + Phosphate + Phosphatidylglycerol (didodecanoyl, n-C12:0)  (cytosol)
   Genes: Lelliottia_amnigena_S47_bc47__testmultiplegenomes.RAST.CDS.1121

198. Phosphatidylglycerol synthase n C14 0 (R_rxn09109), EC 2.7.8.5
   Glycerol 3-phosphate + CDP-1,2-ditetradecanoylglycerol <=> CMP + Phosphatidylglycerophosphate (ditetradecanoyl, n-C14:0)  (cytosol)
   Genes: Lelliottia_amnigena_S47_bc47__testmultiplegenomes.RAST.CDS.754

199. phosphatidylglycerol phosphate phosphatase periplasm n C14 0 (R_rxn09102), EC 3.1.3.27
   H2O + Phosphatidylglycerophosphate (ditetradecanoyl, n-C14:0) => H+ + Phosphate + Phosphatidylglycerol (ditetradecanoyl, n-C14:0)  (cytosol)
   Genes: Lelliottia_amnigena_S47_bc47__testmultiplegenomes.RAST.CDS.1121

200. Phosphatidylglycerol synthase n C14 1 (R_rxn09110), EC 2.7.8.5
   Glycerol 3-phosphate + CDP-1,2-ditetradec-7-enoylglycerol <=> CMP + Phosphatidylglycerophosphate (ditetradec-7-enoyl, n-C14:1)  (cytosol)
   Genes: Lelliottia_amnigena_S47_bc47__testmultiplegenomes.RAST.CDS.754

201. phosphatidylglycerol phosphate phosphatase periplasm n C14 1 (R_rxn09103), EC 3.1.3.27
   H2O + Phosphatidylglycerophosphate (ditetradec-7-enoyl, n-C14:1) => H+ + Phosphate + Phosphatidylglycerol (ditetradec-7-enoyl, n-C14:1)  (cytosol)
   Genes: Lelliottia_amnigena_S47_bc47__testmultiplegenomes.RAST.CDS.1121

202. Phosphatidylglycerol synthase n C16 0 (R_rxn09111), EC 2.7.8.5
   Glycerol 3-phosphate + CDP-1,2-dihexadecanoylglycerol <=> CMP + Phosphatidylglycerophosphate (dihexadecanoyl, n-C16:0)  (cytosol)
   Genes: Lelliottia_amnigena_S47_bc47__testmultiplegenomes.RAST.CDS.754

203. phosphatidylglycerol phosphate phosphatase periplasm n C16 0 (R_rxn09104), EC 3.1.3.27
   H2O + Phosphatidylglycerophosphate (dihexadecanoyl, n-C16:0) => H+ + Phosphate + Phosphatidylglycerol (dihexadecanoyl, n-C16:0)  (cytosol)
   Genes: Lelliottia_amnigena_S47_bc47__testmultiplegenomes.RAST.CDS.1121